Reactions without an EC number in the metabolic network seed_Seed122586_1 of Neisseria meningitidis serogroup B (strain ATCC BAA-335 / MC58)

- H(+) (translocated) <=> H(+) [extracellular region]
- H(+) (translocated) <=> H(+) [cytoplasm]
- heptosyltransferase III (LPS core synthesis) (rxn08712): ADP-L-glycero-beta-D-manno-heptose + phospho-heptosyl-heptosyl-Kdo2-lipidA <=> ADP + H(+) + inner core oligosaccharide-lipid A [cytoplasm]
- thiazole phosphate synthesis (rxn09310): ATP + L-tyrosine + 1-deoxy-D-xylulose 5-phosphate + L-cysteine => 4-hydroxybenzyl alcohol + L-alanine + diphosphate + AMP + CO2 + H(+) + 4-methyl-5-(2-phosphooxyethyl)-thiazole + H2O [cytoplasm]. Genes: peg.1329 and peg.1994 and peg.1995
- R06063 (rxn04132): (S)-5-hydroxyisourate + H2O => (R)-allantoin + CO2 [cytoplasm]
- R06605 (rxn04457): (S)-2-oxo-4-hydroxy-4-carboxy-5-ureidoimidazoline + H(+) => (R)-allantoin + CO2 [cytoplasm]
- R06064 (rxn04133): (S)-5-hydroxyisourate + H2O => CO2 + allantoin [cytoplasm]
- NCAIR synthetase and NCAIR mutase (rxn05229): hydrogencarbonate + 5-amino-1-(5-phospho-beta-D-ribosyl)imidazole + ATP => ADP + H(+) + 5-amino-1-(5-phospho-D-ribosyl)imidazole-4-carboxylate + phosphate [cytoplasm]. Genes: peg.1385 and peg.987
- rhamnosyltransferase I (LPS core biosynthesis) (rxn09225): inner core oligosaccharide-lipid A with Kdo(III) (E. coli) + dTDP-beta-L-rhamnose <=> dTDP + inner core oligosaccharide lipid A [cytoplasm]
- fatty-acid--CoA ligase (octadecenoate) (rxn09448): CoA + ATP + octadecenoate => (9Z)-octadecenoyl-CoA + diphosphate + AMP [cytoplasm]. Genes: peg.1230 or peg.1496
- fatty-acid--CoA ligase (hexadecenoate), peroxisomal (rxn09450): CoA + ATP + hexadecenoate => diphosphate + AMP + hexadecenoyl-CoA [cytoplasm]. Genes: peg.1230 or peg.1496
- 4-amino-5-hydroxymethyl-2-methylpyrimidine synthetase (rxn09997): 2 4-amino-5-hydroxymethyl-2-methylpyrimidine + 2 H(+) + 2 glycolaldehyde + O2 + 2 phosphate <=> 2 5-amino-1-(5-phospho-beta-D-ribosyl)imidazole + 2 H2O [cytoplasm]. Genes: peg.1965
- palmitoyl-cardiolipin synthase (rxn10334): Palmitoylcardiolipin (B. subtilis) + glycerol <=> 2 Phosphatidylglycerol dihexadecanoyl [cytoplasm]. Genes: peg.1380
- myristoyl-cardiolipin synthase (rxn10335): 2 Phosphatidylglycerol ditetradecanoyl <=> Myristoylcardiolipin (B. subtilis) + glycerol [cytoplasm]. Genes: peg.1380
- stearoyl-cardiolipin synthase (rxn10336): Stearoylcardiolipin (B. subtilis) + glycerol <=> 2 Phosphatidylglycerol dioctadecanoyl [cytoplasm]. Genes: peg.1380
- isoheptadecanoyl-cardiolipin synthase (rxn10337): 2 Diisoheptadecanoylphosphatidylglycerol <=> Isoheptadecanoylcardiolipin (B. subtilis) + glycerol [cytoplasm]. Genes: peg.1380
- anteisoheptadecanoyl-cardiolipin synthase (rxn10338): 2 Dianteisoheptadecanoylphosphatidylglycerol <=> Anteisoheptadecanoylcardiolipin (B. subtilis) + glycerol [cytoplasm]. Genes: peg.1380
- isotetradecanoyl-cardiolipin synthase (rxn10339): Isotetradecanoylcardiolipin (B. subtilis) + glycerol <=> 2 Diisotetradecanoylphosphatidylglycerol [cytoplasm]. Genes: peg.1380
- isopentadecanoyl-cardiolipin synthase (rxn10340): 2 Diisopentadecanoylphosphatidylglycerol <=> Isopentadecanoylcardiolipin (B. subtilis) + glycerol [cytoplasm]. Genes: peg.1380
- anteisopentadecanoyl-cardiolipin synthase (rxn10341): 2 Dianteisopentadecanoylphosphatidylglycerol <=> Anteisopentadecanoylcardiolipin (B. subtilis) + glycerol [cytoplasm]. Genes: peg.1380
- isohexadecanoyl-cardiolipin synthase (rxn10342): 2 Diisohexadecanoylphosphatidylglycerol <=> Isohexadecanoylcardiolipin (B. subtilis) + glycerol [cytoplasm]. Genes: peg.1380
- 2-octaprenyl-6-methoxyphenol hydroxylase (rxn12224): 2-methoxy-6-(all-trans-octaprenyl)phenol + O2 => 6-methoxy-2-all-trans-octaprenyl-1,4-benzoquinone + H2O [cytoplasm]
- methionyl aminopeptidase (rxn12634): glycine + L-glutamate <=> Gly glu L + H2O [cytoplasm]. Genes: peg.1362 or peg.2015
- methionyl aminopeptidase (rxn12636): L-alanine + L-methionine <=> Met L ala L + H2O [cytoplasm]. Genes: peg.1362 or peg.2015
- methionyl aminopeptidase (rxn12638): Gly pro L + H2O => L-proline + glycine [cytoplasm]. Genes: peg.1362 or peg.2015
- methionyl aminopeptidase (rxn12640): L-alanine + L-glutamate <=> Ala L glu L + H2O [cytoplasm]. Genes: peg.1362 or peg.2015
- methionyl aminopeptidase (rxn12644): L-alanine + L-threonine <=> Ala L Thr L + H2O [cytoplasm]. Genes: peg.1362 or peg.2015
- methionyl aminopeptidase (rxn12645): L-asparagine + glycine <=> Gly asn L + H2O [cytoplasm]. Genes: peg.1362 or peg.2015
- LPS heptose kinase II (LPS core synthesis) (rxn08709): ADP + H(+) + phospho-heptosyl-phospho-heptosyl-heptosyl-Kdo2-lipidA <=> ATP + inner core oligosaccharide-lipid A [cytoplasm]
- glucosyltransferase I (LPS core synthesis) (rxn08618): UDP + galactosyl-inner core polysaccharide-lipid A <=> UDP-alpha-D-glucose + inner core oligosaccharide lipid A [cytoplasm]
- Peptidoglycan subunit synthesis (rxn10199): di-trans,octa-cis-undecaprenyl diphosphate + Peptidoglycan polymer (n subunits) <=> di-trans,octa-cis-undecaprenyl diphospho-[N-acetyl-alpha-D-glucosaminyl-(1->4)]-N-acetyl-alpha-D-muramoyl-L-alanyl-D-glutamyl-meso-2,6-diaminopimeloyl-D-alanyl-D-alanine + Peptidoglycan polymer (n-1 subunits) [cytoplasm]. Genes: peg.1738
- heptosyltransferase IV (LPS core synthesis) (rxn08713): ADP-L-glycero-beta-D-manno-heptose + glucosyl-glucosyl-galactosyl-glucosyl-inner core oligosaccharide lipid A + 3 H(+) <=> ADP + Core oligosaccharide lipid A [cytoplasm]
- 3-deoxy-D-manno-octulosonic acid transferase III (LPS core biosynthesis) (rxn08954): CMP + inner core oligosaccharide-lipid A with Kdo(III) (E. coli) + H(+) <=> CMP-3-deoxy-beta-D-manno-octulosonate + phospho-heptosyl-phospho-heptosyl-heptosyl-Kdo2-lipidA [cytoplasm]
- succinate dehyrdogenase (rxn10126): FADH2 + ubiquinone-8 + 2 H(+) => FAD + ubiquinol-8 [cytoplasm]. Genes: peg.920 and peg.921 and peg.922 and peg.923
- (S,S)-Butane-2,3-diol:NAD+ oxidoreductase (rxn02632): NADH + H(+) + (S)-Acetoin <=> NAD(+) + (S,S)-butane-2,3-diol [cytoplasm]. Genes: peg.582
- [Acyl-carrier-protein] acetyltransferase (rxn05458): hexadecanoyl-CoA + ACP <=> CoA + palmitoyl-[acyl-carrier protein] [cytoplasm]. Genes: peg.1846
- [Acyl-carrier-protein] acetyltransferase (rxn05457): tetradecanoyl-CoA + ACP <=> CoA + myristoyl-[acyl-carrier protein] [cytoplasm]. Genes: peg.1846
- galactosyltransferase I (LPS core synthesis) (rxn08583): UDP + galactosyl-glucosyl-inner core oligosaccharide lipid A + H(+) <=> UDP-alpha-D-glucose + galactosyl-inner core polysaccharide-lipid A [cytoplasm]
- glucosyltransferase II (LPS core synthesis) (rxn08619): UDP + glucosyl-galactosyl-glucosyl-inner core oligosaccharide lipid A + H(+) <=> UDP-alpha-D-glucose + galactosyl-glucosyl-inner core oligosaccharide lipid A [cytoplasm]
- glucosyltransferase III (LPS core synthesis) (rxn08620): UDP + glucosyl-glucosyl-galactosyl-glucosyl-inner core oligosaccharide lipid A + H(+) <=> UDP-alpha-D-glucose + glucosyl-galactosyl-glucosyl-inner core oligosaccharide lipid A [cytoplasm]
- O-acetyl-L-homoserine acetate-lyase (L-homocysteine forming) (rxn06078): thiosulfate + O-acetyl-L-homoserine + Thioredoxin <=> L-homocysteine + acetate + sulfite + trdox [cytoplasm]. Genes: peg.1549
- R03314 (rxn02374): L-glutamate 5-semialdehyde => (S)-1-pyrroline-5-carboxylate + H(+) + H2O [cytoplasm]
- LPS heptose kinase I (LPS core synthesis) (rxn08708): ADP + H(+) + phospho-heptosyl-heptosyl-Kdo2-lipidA <=> heptosyl-heptosyl-kdo2-lipidA + ATP [cytoplasm]
- 2C-methyl-D-erythritol 2,4 cyclodiphosphate dehydratase (rxn05293): 2-C-methyl-D-erythritol 2,4-cyclic diphosphate + NADH => NAD(+) + (2E)-4-hydroxy-3-methylbut-2-enyl diphosphate + H2O [cytoplasm]. Genes: peg.1263
- RXN0-5061.c (rxn08711): ADP-L-glycero-beta-D-manno-heptose + L-alpha-D-Hep-(1->5)-[alpha-Kdo-(2->4)]-alpha-Kdo-(2->6)-lipid A (E. coli) <=> ADP + heptosyl-heptosyl-kdo2-lipidA + H(+) [cytoplasm]. Genes: peg.1468
- S-adenosylmethione:2-demethylmenaquinone methyltransferase (rxn10094): S-adenosyl-L-methionine + 2-demethylmenaquinone-8 => S-adenosyl-L-homocysteine + menaquinone-8 + H(+) [cytoplasm]. Genes: peg.719
- R04175 (rxn02916): 6-amino-2-oxohexanoate => Delta(1)-piperideine-2-carboxylate + H2O [cytoplasm]
- (bio00225): 0.140266679860475 UTP + 0.20910125423645 GTP + 0.129876555426366 CTP + 0.00556904183921177 adenosylcob(III)alamin + 0.500058227660912 L-alanine + 0.0926226477873489 L-histidine + 0.234678731191541 L-asparagine + 0.215425708898665 L-proline + 0.00556904183921177 CoA + 0.00556904183921177 spermidine + 0.00556904183921177 Ca(2+) + 0.00556904183921177 S-adenosyl-L-methionine + 0.00556904183921177 FAD + 0.333545602425228 L-lysine + 0.438656697105253 L-leucine + 0.234678731191541 L-aspartate + 0.2825511109468 L-isoleucine + 0.0290879211175021 di-trans,octa-cis-undecaprenyl diphosphate + 0.0551573071093201 L-tryptophan + 0.00556904183921177 NAD(+) + 0.00556904183921177 NADP(+) + 0.411598395504455 L-valine + 40.1701382876085 ATP + 0.00556904183921177 menaquinone-8 + 0.13425080409627 L-tyrosine + 0.00556904183921177 Fe(2+) + 0.00556904183921177 Fe(3+) + 0.00556904183921177 Zn(2+) + 0.246646826130356 L-threonine + 0.00556904183921177 pyridoxal 5'-phosphate + 0.00556904183921177 2-demethylmenaquinone-8 + 0.00556904183921177 Mn(2+) + 0.00556904183921177 riboflavin + 0.0113877887488492 dATP + 0.59580298717143 glycine + 0.0121056868486878 dGTP + 0.0121056868486878 dCTP + 0.256013161299863 L-glutamine + 0.0113877887488492 dTTP + 0.0290879211175021 Core oligosaccharide lipid A + 0.0106480421341882 Dianteisoheptadecanoylphosphatidylglycerol + 0.0106480421341882 Diisoheptadecanoylphosphatidylglycerol + DNA replication + 0.00556904183921177 sulfate + 0.0106480421341882 Anteisoheptadecanoylcardiolipin (B. subtilis) + 0.0106480421341882 Isoheptadecanoylcardiolipin (B. subtilis) + 0.0106480421341882 Stearoylcardiolipin (B. subtilis) + 0.00556904183921177 Mg(2+) + 0.0106480421341882 Dianteisoheptadecanoylphosphatidylethanolamine + 0.0106480421341882 Diisoheptadecanoylphosphatidylethanolamine + 0.00556904183921177 Cu(2+) + 0.0106480421341882 phosphatidylethanolamine dioctadecanoyl + 0.00556904183921177 chloride + 0.0106480421341882 Phosphatidylglycerol dioctadecanoyl + 0.209701837406189 L-serine + 0.0889801841103183 L-cysteine + 0.149341010758254 L-methionine + 0.288274982439277 L-arginine + 0.00556904183921177 ACP + 0.256013161299863 L-glutamate + 0.180562127989944 L-phenylalanine + 0.0290879211175021 Peptidoglycan polymer (n subunits) + Protein biosynthesis + RNA transcription + 0.00556904183921177 Co(2+) + 0.00556904183921177 K(+) + 34.7964804613849 H2O => biomass + 40 ADP + 0.602395825936757 diphosphate + 0.00556904183921177 Cobinamide + 0.00556904183921177 5,6-dimethylbenzimidazole + 0.00556904183921177 Apoprotein [acyl carrier protein] + 0.0290879211175021 Peptidoglycan polymer (n-1 subunits) + 39.9944309581608 phosphate [cytoplasm]
